EMBL GEMs Nodosilinea nodulosa PCC 7104: Purine metabolism
Organism: Nodosilinea nodulosa PCC 7104
3 reactions and 2 genes.
The model file names no subsystems; reactions are grouped by the subsystem or pathway that their identifiers have in BiGG, VMH, KEGG or MetaCyc, so a group may be only a fragment of its pathway.

1. Deoxyguanosine kinase, EC 2.7.1.113, 2.7.1.145, 2.7.1.74
   ATP + Deoxyguanosine → ADP + DGMP + H+  (cytosol)

2. Gnnuc, EC 3.2.2.8
   Guanosine + H2O → Guanine + D-Ribose  (cytosol)
   Genes: WP_040695435.1

3. Nucleoside diphosphate kinase  ATPIDP, EC 2.7.4.6
   ATP + IDP → ADP + ITP  (cytosol)
   Genes: WP_017297066.1

Genes: WP_040695435.1, WP_017297066.1